Organism: Halocatena salina AD-1, genome GCF_023115355.1 (Euryarchaeota); 3 of 4 orthologous groups of one pathway present.

- SerA, Phosphoglycerate dehydrogenase (COG0111; EC 1.1.1.95): MW046_RS05160 (WP_247994493.1, 527 aa), MW046_RS10035 (WP_247992970.1, 305 aa), MW046_RS15020 (WP_247994972.1, 323 aa), MW046_RS16980 (WP_247995378.1, 323 aa), MW046_RS18195 (WP_282190252.1, 312 aa)
- SerB, Phosphoserine phosphatase (COG0560; EC 3.1.3.3): MW046_RS05150 (WP_247994491.1, 211 aa)
- GlyA, Glycine/serine hydroxymethyltransferase (COG0112; EC 2.1.2.1): MW046_RS03570 (WP_247994196.1, 415 aa), MW046_RS16070 (WP_247995551.1, 416 aa)
Not found in this genome: SerC (COG1932)

Pathway or system: Serine biosynthesis.
